Glycolysis in Gracilibacillus salitolerans

Class: Carbohydrate degradation. Proteins placed by automatic annotation (unreviewed entries).

Sub-pathway: D-glyceraldehyde 3-phosphate and glycerone phosphate from D-glucose
Step 2 of 4: glucose-6-phosphate isomerase (EC 5.3.1.9). Genes: pgi (GI584_09540, A0A5Q2THC8)
  alpha-D-glucose 6-phosphate = beta-D-fructose 6-phosphate [RHEA:11816]
Step 3 of 4: 6-phosphofructokinase (EC 2.7.1.11). Genes: pfkA (GI584_15125, A0A5Q2TN71), GI584_19415 (A0A5Q2TPW8)
  beta-D-fructose 6-phosphate + ATP = beta-D-fructose 1,6-bisphosphate + ADP + H(+) [RHEA:16109]

Sub-pathway: D-glyceraldehyde 3-phosphate from glycerone phosphate
Step 1 of 1: triose-phosphate isomerase (EC 5.3.1.1). Genes: tpiA (GI584_08965, A0A5Q2TH23)
  D-glyceraldehyde 3-phosphate = dihydroxyacetone phosphate [RHEA:18585]

Sub-pathway: pyruvate from D-glyceraldehyde 3-phosphate
Step 2 of 5: phosphoglycerate kinase (EC 2.7.2.3). Genes: pgk (GI584_08960, A0A5Q2TJF4)
  (2R)-3-phosphoglycerate + ATP = (2R)-3-phospho-glyceroyl phosphate + ADP [RHEA:14801]
Step 3 of 5: phosphoglycerate mutase (2,3-diphosphoglycerate-dependent) (EC 5.4.2.11); phosphoglycerate mutase (2,3-diphosphoglycerate-independent) (EC 5.4.2.12). Genes: gpmI (GI584_08970, A0A5Q2THI5)
  (2R)-2-phosphoglycerate = (2R)-3-phosphoglycerate [RHEA:15901]
Step 4 of 5: phosphopyruvate hydratase (EC 4.2.1.11). Genes: eno (GI584_08975, A0A5Q2THE5)
  (2R)-2-phosphoglycerate = phosphoenolpyruvate + H2O [RHEA:10164]
Step 5 of 5: pyruvate kinase (EC 2.7.1.40). Genes: pyk (GI584_15120, A0A5Q2TK32)
  pyruvate + ATP = phosphoenolpyruvate + ADP + H(+) [RHEA:18157]
